One subsystem of EMBL GEMs Chromobacterium haemolyticum DSM 19808, a genome-scale metabolic model of Chromobacterium haemolyticum DSM 19808: 13 reactions and 10 genes.
The model file names no subsystems; reactions are grouped by the subsystem or pathway that their identifiers have in BiGG, VMH, KEGG or MetaCyc, so a group may be only a fragment of its pathway.

reaction | equation | compartment | EC | gene rule | PMID
Glucose 6-phosphate dehydrogenase | D-Glucose 6-phosphate + NADP+ <=> 6-phospho-D-glucono-1,5-lactone + H+ + NADPH | cytosol | 1.1.1.49 | WP_043639153.1 | -
6-phosphogluconolactonase | 6-phospho-D-glucono-1,5-lactone + H2O => 6-Phospho-D-gluconate + H+ | cytosol | 3.1.1.31 | WP_043639158.1 | -
6-phosphogluconate dehydratase | 6-Phospho-D-gluconate => 2-Dehydro-3-deoxy-D-gluconate 6-phosphate + H2O | cytosol | 4.2.1.12 | WP_043639151.1 | -
2-dehydro-3-deoxy-phosphogluconate aldolase | 2-Dehydro-3-deoxy-D-gluconate 6-phosphate => Glyceraldehyde 3-phosphate + Pyruvate | cytosol | 4.1.2.55 | WP_043639149.1 | -
Transaldolase | Glyceraldehyde 3-phosphate + Sedoheptulose 7-phosphate <=> D-Erythrose 4-phosphate + D-Fructose 6-phosphate | cytosol | 2.2.1.2 | WP_043636812.1 | -
Sedoheptulose 1,7-bisphosphate D-glyceraldehyde-3-phosphate-lyase | Sedoheptulose 1,7-bisphosphate <=> Dihydroxyacetone phosphate + D-Erythrose 4-phosphate | cytosol | 4.1.2.13 | - | -
Transketolase | D-Erythrose 4-phosphate + D-Xylulose 5-phosphate <=> D-Fructose 6-phosphate + Glyceraldehyde 3-phosphate | cytosol | 2.2.1.1 | WP_043640350.1 | -
Transketolase | Alpha-D-Ribose 5-phosphate + D-Xylulose 5-phosphate <=> Glyceraldehyde 3-phosphate + Sedoheptulose 7-phosphate | cytosol | 2.2.1.1 | WP_043640350.1 | -
Phosphofructokinase (s7p) | ATP + Sedoheptulose 7-phosphate => ADP + H+ + Sedoheptulose 1,7-bisphosphate | cytosol | 2.7.1.11 | WP_081555686.1 | -
Glucose 6 phosphate isomerase | D-Glucose 6-phosphate <=> Beta D glucose 6 phosphate | cytosol | 5.3.1.9 | WP_043631436.1 | -
Beta-D-Glucose-6-phosphate NADP+ 1-oxoreductase | NADP+ + Beta D glucose 6 phosphate => 6-phospho-D-glucono-1,5-lactone + H+ + NADPH | cytosol | 1.1.1.49 | WP_043639153.1 | -
Ribose-5-phosphate isomerase | Alpha-D-Ribose 5-phosphate <=> D-Ribulose 5-phosphate | cytosol | 5.3.1.6 | WP_043637632.1 | -
Ribulose 5-phosphate 3-epimerase | D-Ribulose 5-phosphate <=> D-Xylulose 5-phosphate | cytosol | 5.1.3.1 | WP_043641803.1 | -

Subsystem: Pentose phosphate pathway